Tricarboxylic acid cycle in Anopheles darlingi

Class: Carbohydrate metabolism. Proteins placed by automatic annotation (unreviewed entries).

Sub-pathway: isocitrate from oxaloacetate
Step 1 of 2: citrate synthase (unknown stereospecificity) (EC 2.3.3.16); citrate (Si)-synthase (EC 2.3.3.1). Genes: ADAC008318 (W5J9I7)
  oxaloacetate + acetyl-CoA + H2O = citrate + CoA + H(+) [RHEA:16845]
Step 2 of 2: aconitate hydratase (EC 4.2.1.3). Genes: ADAC002869 (W5JMI4)
  citrate = D-threo-isocitrate [RHEA:10336]

Sub-pathway: succinate from succinyl-CoA (ligase route)
Step 1 of 1: succinate--CoA ligase (ADP-forming) (EC 6.2.1.5); succinate--CoA ligase (GDP-forming) (EC 6.2.1.4). Genes: ADAC009401 (W5J816), ADAC011107 (A0A158N7N6)
  succinate + ATP + CoA = succinyl-CoA + ADP + phosphate [RHEA:17661]
  GTP + succinate + CoA = succinyl-CoA + GDP + phosphate [RHEA:22120]
Step 1 of 1: succinate--CoA ligase (GDP-forming) (EC 6.2.1.4). Genes: ADAC006231 (W5JGQ2)
  GTP + succinate + CoA = succinyl-CoA + GDP + phosphate [RHEA:22120]

Sub-pathway: fumarate from succinate (eukaryal route)
Step 1 of 1: succinate dehydrogenase (EC 1.3.5.1). Genes: ADAC006655 (W5JEB2), ADAC000022 (W5JUV9)
  a quinone + succinate = fumarate + a quinol [RHEA:40523]

Not placed at a step:
Other members. Genes: ADAC009998 (W5J6I6)
